# Protein modification > phosphorylation > CMGC protein kinase superfamily > CDK protein kinase families > protein kinase (CDKF/CDK20)

Organism: Olea europaea
Source: MapMan bin assignment (PLAZA 5.0)

Genes assigned to this bin (1):
- Oeu002250.1

Identifier: 18.4.3.1.6
Parent bin: Protein modification > phosphorylation > CMGC protein kinase superfamily > CDK protein kinase families
